Protein biosynthesis > organelle machinery > mitochondrial ribosome biogenesis > large ribosomal subunit proteome > component mL54
Lotus japonicus, MapMan bin assignment (MapMan store resource 543)

Identifier: 17.6.1.2.36
Parent bin: Protein biosynthesis > organelle machinery > mitochondrial ribosome biogenesis > large ribosomal subunit proteome

Genes assigned to this bin (1):
- lotjagi6g1v0069000
